A KEGG organism pathway
Organism: Mycolicibacterium goodii (Prokaryotes > Bacteria > Actinomycetota > Mycolicibacterium)
Genes are placed on KEGG's reference pathway by orthology. The organism may not use every step.

[Reactions]
* (6Z,9Z,12Z,15Z,18Z,21Z)-Tetracosahexaenoyl-CoA => (2E,6Z,9Z,12Z,15Z,18Z,21Z)-Tetracosaheptaenoyl-CoA. (6Z,9Z,12Z,15Z,18Z,21Z)-Tetracosahexaenoyl-CoA + Oxygen <=> (2E,6Z,9Z,12Z,15Z,18Z,21Z)-Tetracosaheptaenoyl-CoA + Hydrogen peroxide (R07934, EC 1.3.3.6). Catalysed by acyl-CoA oxidase: AFA91_18075.
* (6Z,9Z,12Z,15Z,18Z)-Tetracosapentaenoyl-CoA => (2E,6Z,9Z,12Z,15Z,18Z)-Tetracosahexaenoyl-CoA. (6Z,9Z,12Z,15Z,18Z)-Tetracosapentaenoyl-CoA + Oxygen <=> (2E,6Z,9Z,12Z,15Z,18Z)-Tetracosahexaenoyl-CoA + Hydrogen peroxide (R07950, EC 1.3.3.6). Catalysed by acyl-CoA oxidase: AFA91_18075.
* Palmitoyl-CoA => Hexadecanoic acid. Palmitoyl-CoA + H2O <=> CoA + Hexadecanoic acid (R01274, EC 3.1.2.20). Catalysed by acyl-CoA thioesterase II: AFA91_03260, AFA91_20910, AFA91_23725, AFA91_25175.
* Octadecanoyl-[acyl-carrier protein] => Oleoyl-[acyl-carrier protein]. Octadecanoyl-[acyl-carrier protein] + 2 Reduced ferredoxin + Oxygen + 2 H+ <=> Oleoyl-[acyl-carrier protein] + 2 Oxidized ferredoxin + 2 H2O (R03370, EC 1.14.19.2). Catalysed by acyl-[acyl-carrier protein] desaturase: AFA91_11765; acyl-[acyl-carrier protein] desaturase: AFA91_14385.
* Links Stearoyl-CoA and Oleoyl-CoA. Stearoyl-CoA + NADPH + H+ + Oxygen <=> Oleoyl-CoA + NADP+ + 2 H2O (R12048, EC 1.14.19.-). Catalysed by NADPH-dependent stearoyl-CoA 9-desaturase: AFA91_29485, AFA91_30295, AFA91_32645; stearoyl-CoA 9-desaturase NADPH oxidoreductase: AFA91_29490, AFA91_30300.

Name of this pathway: Biosynthesis of unsaturated fatty acids - Mycolicibacterium goodii
KEGG pathway mgo01040
Class: Metabolism > Lipid metabolism
